# Phytohormone action > cytokinin > perception and signal transduction > B-type ARR response activator

Organism: Lolium perenne
Source: MapMan bin assignment (PLAZA 5.0)

Genes assigned to this bin (9):
V3.Lp_chr3_0G22036 V3.Lp_chr4_0G29564 V3.Lp_chr6_0G18580 V3.Lp_chr6_0G3220 V3.Lp_chr6_0G3910 V3.Lp_chr7_0.1G11928 V3.Lp_chr7_0.1G11930 V3.Lp_chr7_0.1G11942 V3.Lp_chr7_0.1G1528

Identifier: 11.4.2.4
Parent bin: Phytohormone action > cytokinin > perception and signal transduction
